One subsystem of EMBL GEMs Halomonas anticariensis FP35 DSM 16096, a genome-scale metabolic model of Halomonas anticariensis FP35 DSM 16096: 4 reactions and 7 genes.
The model file names no subsystems; reactions are grouped by the subsystem or pathway that their identifiers have in BiGG, VMH, KEGG or MetaCyc, so a group may be only a fragment of its pathway.

reaction | equation | compartment | EC | gene rule | PMID
Glyoxalate carboligase | 2 Glyoxylate + H+ → 2-Hydroxy-3-oxopropanoate + CO2 | cytosol | 4.1.1.47 | WP_021029231.1 | -
Glycerate kinase | ATP + (R)-Glycerate → 3-Phospho-D-glycerate + ADP + H+ | cytosol | 2.7.1.31 | WP_016416285.1 | -
Glycolate dehydrogenase (NAD) | Glyoxylate + H+ + NADH → Glycolate + NAD+ | cytosol | 1.1.1.79 | WP_016415539.1 or WP_016417619.1 or WP_016417642.1 or WP_016417807.1 or WP_016418802.1 | -
Glycolate dehydrogenase (NADP) | Glyoxylate + H+ + NADPH → Glycolate + NADP+ | cytosol | 1.1.1.79 | WP_016415539.1 or WP_016417619.1 or WP_016417642.1 or WP_016417807.1 or WP_016418802.1 | -

Genes: WP_021029231.1, WP_016416285.1, WP_016415539.1, WP_016417619.1, WP_016417642.1, WP_016417807.1, WP_016418802.1

Subsystem: Glyoxylate Metabolism